Organism: Acidobacterium capsulatum ATCC 51196. Proteins placed by automatic annotation (unreviewed entries).

Member: molybdopterin adenylyltransferase (EC 2.7.7.75). Genes: moaB (ACP_1909, C1F8A1)
  molybdopterin + ATP + H(+) = adenylyl-molybdopterin + diphosphate [RHEA:31331]
Member: molybdopterin molybdotransferase (EC 2.10.1.1). Genes: moeA (ACP_1846, C1F842)
  adenylyl-molybdopterin + molybdate = Mo-molybdopterin + AMP + H(+) [RHEA:35047]
Member: GTP 3',8-cyclase (EC 4.1.99.22). Genes: moaA (ACP_2936, C1F3Z1)
  GTP + AH2 + S-adenosyl-L-methionine = (8S)-3',8-cyclo-7,8-dihydroguanosine 5'-triphosphate + 5'-deoxyadenosine + L-methionine + A + H(+) [RHEA:49576]
Member: cyclic pyranopterin monophosphate synthase (EC 4.6.1.17). Genes: moaC (ACP_1845, C1F841)
  (8S)-3',8-cyclo-7,8-dihydroguanosine 5'-triphosphate = cyclic pyranopterin phosphate + diphosphate [RHEA:49580]

Pathway: molybdopterin biosynthesis (cofactor biosynthesis) in Acidobacterium capsulatum ATCC 51196.
